A KEGG organism pathway
Organism: Achromobacter denitrificans (Prokaryotes > Bacteria > Betaproteobacteria > Achromobacter)
The steps and any description are KEGG's general ones. This genome's genes are matched to them by orthology.

[Reaction sequence 1]
1. L-Aspartate => 4-Phospho-L-aspartate. ATP + L-Aspartate <=> ADP + 4-Phospho-L-aspartate (R00480, EC 2.7.2.4). Catalysed by aspartate kinase: APT56_20235.
2. 4-Phospho-L-aspartate => L-Aspartate 4-semialdehyde. L-Aspartate 4-semialdehyde + Orthophosphate + NADP+ <=> 4-Phospho-L-aspartate + NADPH + H+ (R02291, EC 1.2.1.11). Catalysed by aspartate-semialdehyde dehydrogenase: APT56_09795.
3. L-Aspartate 4-semialdehyde => (2S,4S)-4-Hydroxy-2,3,4,5-tetrahydrodipicolinate. L-Aspartate 4-semialdehyde + Pyruvate <=> (2S,4S)-4-Hydroxy-2,3,4,5-tetrahydrodipicolinate + H2O (R10147, EC 4.3.3.7). Catalysed by 4-hydroxy-tetrahydrodipicolinate synthase: APT56_05670, APT56_05840, APT56_20480, APT56_23860, APT56_25735, APT56_27475.
4. (2S,4S)-4-Hydroxy-2,3,4,5-tetrahydrodipicolinate => 2,3,4,5-Tetrahydrodipicolinate. 2,3,4,5-Tetrahydrodipicolinate + NAD+ + H2O <=> (2S,4S)-4-Hydroxy-2,3,4,5-tetrahydrodipicolinate + NADH + H+ (R04198, EC 1.17.1.8). Catalysed by 4-hydroxy-tetrahydrodipicolinate reductase: APT56_05545. Alternatively: 2,3,4,5-Tetrahydrodipicolinate + NADP+ + H2O <=> (2S,4S)-4-Hydroxy-2,3,4,5-tetrahydrodipicolinate + NADPH + H+ (R04199, EC 1.17.1.8). Catalysed by 4-hydroxy-tetrahydrodipicolinate reductase: APT56_05545.
5. 2,3,4,5-Tetrahydrodipicolinate => N-Succinyl-2-L-amino-6-oxoheptanedioate. Succinyl-CoA + 2,3,4,5-Tetrahydrodipicolinate + H2O <=> CoA + N-Succinyl-2-L-amino-6-oxoheptanedioate (R04365, EC 2.3.1.117). Catalysed by 2,3,4,5-tetrahydropyridine-2,6-dicarboxylate N-succinyltransferase: APT56_02235, dapD (APT56_17910).
6. N-Succinyl-2-L-amino-6-oxoheptanedioate <=> N-Succinyl-LL-2,6-diaminoheptanedioate. N-Succinyl-LL-2,6-diaminoheptanedioate + 2-Oxoglutarate <=> N-Succinyl-2-L-amino-6-oxoheptanedioate + L-Glutamate (R04475, EC 2.6.1.17). Catalysed by acetylornithine/N-succinyldiaminopimelate aminotransferase: argD (APT56_00700), APT56_08885; N-succinyldiaminopimelate aminotransferase: APT56_17905.
7. N-Succinyl-LL-2,6-diaminoheptanedioate => LL-2,6-Diaminoheptanedioate. N-Succinyl-LL-2,6-diaminoheptanedioate + H2O <=> Succinate + LL-2,6-Diaminoheptanedioate (R02734, EC 3.5.1.18). Catalysed by succinyl-diaminopimelate desuccinylase: APT56_07215, APT56_17915.
8. LL-2,6-Diaminoheptanedioate <=> meso-2,6-Diaminoheptanedioate (R02735, EC 5.1.1.7). Catalysed by diaminopimelate epimerase: APT56_27180.
9. meso-2,6-Diaminoheptanedioate => L-Lysine. meso-2,6-Diaminoheptanedioate <=> L-Lysine + CO2 (R00451, EC 4.1.1.20). Catalysed by diaminopimelate decarboxylase: APT56_18305, APT56_27610.

[Further reactions]
- 2-Oxoadipate <=> L-2-Aminoadipate. L-2-Aminoadipate + 2-Oxoglutarate <=> 2-Oxoadipate + L-Glutamate (R01939, EC 2.6.1.39). Catalysed by 2-aminoadipate transaminase: APT56_26545, APT56_27485.
- meso-2,6-Diaminoheptanedioate => UDP-N-acetylmuramoyl-L-alanyl-gamma-D-glutamyl-meso-2,6-diaminopimelate. ATP + UDP-N-acetylmuramoyl-L-alanyl-D-glutamate + meso-2,6-Diaminoheptanedioate <=> ADP + Orthophosphate + UDP-N-acetylmuramoyl-L-alanyl-gamma-D-glutamyl-meso-2,6-diaminopimelate (R02788, EC 6.3.2.13). Catalysed by MurE/MurF fusion protein: APT56_04320.
- UDP-N-acetylmuramoyl-L-alanyl-gamma-D-glutamyl-meso-2,6-diaminopimelate => UDP-N-acetylmuramoyl-L-alanyl-D-glutamyl-6-carboxy-L-lysyl-D-alanyl-D-alanine. ATP + UDP-N-acetylmuramoyl-L-alanyl-gamma-D-glutamyl-meso-2,6-diaminopimelate + D-Alanyl-D-alanine <=> ADP + Orthophosphate + UDP-N-acetylmuramoyl-L-alanyl-D-glutamyl-6-carboxy-L-lysyl-D-alanyl-D-alanine (R04617, EC 6.3.2.10). Catalysed by MurE/MurF fusion protein: APT56_04320.
- L-Homoserine <=> L-Aspartate 4-semialdehyde. L-Homoserine + NAD+ <=> L-Aspartate 4-semialdehyde + NADH + H+ (R01773, EC 1.1.1.3). Catalysed by homoserine dehydrogenase: APT56_08385.
- L-Homoserine <=> L-Aspartate 4-semialdehyde. L-Homoserine + NADP+ <=> L-Aspartate 4-semialdehyde + NADPH + H+ (R01775, EC 1.1.1.3). Catalysed by homoserine dehydrogenase: APT56_08385.

[Other genes on the map]
- APT56_13055: dihydrodipicolinate synthase family protein [K21062; EC 3.5.4.22]

This pathway is Lysine biosynthesis - Achromobacter denitrificans.
KEGG pathway adt00300
Class: Metabolism > Amino acid metabolism

[Modules complete in this genome]
- Lysine biosynthesis, succinyl-DAP pathway, aspartate => lysine (M00016)
